A KEGG organism pathway
Organism: Lemur catta (Ring-tailed lemur) (Eukaryotes > Animals > Mammals > Primates)
Projected from a reference pathway through KEGG orthologs, so not all of it need apply to this organism.

## Interactions and regulation (reference wiring, genes placed by orthology)
- Key: -> activation, -| inhibition, => induced expression, =| repressed expression, --- binding, -+- dissociation, ..> indirect effect, -/- lost interaction, ... state change.
- HSPB1 -| NFKB1/RELA (indirect effect)
- GNAQ group (GNAQ, GNA11, GNA14, GNA15) -> PLCB4 group (PLCB4, PLCB1, PLCB2, PLCB3) (indirect effect)
- PLCB4 group -> PRKCA/PRKCB/PRKCG via Diacylglycerol
- GNAL/123622308 [GNAS]/123622310 [GNAS] -> ADCY1 (indirect effect)
- IL1B -> IL1R1/IL1R2
- IL1R1/IL1R2 -> NFKB1/RELA (indirect effect)
- the complex of CD14 + TLR2/TLR4 -> NFKB1/RELA (indirect effect)
- ITGB2/ITGAM/123630775 [ITGB2] -> PIK3R2 group (PIK3R2, PIK3R1, PIK3CB, PIK3CA, PIK3CD, 123634187 [PIK3R1_2_3])
- PIK3R2 group -> Hydrogen peroxide (indirect effect)
- PRDX1 -| Hydrogen peroxide
- SERPINB10 group (SERPINB10, SERPINB13, SERPINB3, SERPINB9, SERPINB6) -| CTSG

## Genes
- NOS2 (123620296): nitric oxide synthase, inducible [K13241; EC 1.14.13.39]
- COL1A1 (123620722): collagen alpha-1(I) chain isoform X1 [K06236]
- RAB5C (123620954): ras-related protein Rab-5C [K07889]
- PRKCA (123621118): protein kinase C alpha type isoform X1 [K02677; EC 2.7.11.13]
- SERPINB10 (123621523): serpin B10 [K13963]
- SERPINB13 (123621578): serpin B13 isoform X1 [K13963]
- 123621656: laminin, alpha 3/5 [K06240]
- SERPINB3 (123621682): serpin B3 [K13963]
- LAMA1 (123621697): laminin subunit alpha-1 [K05637]
- GNAL (123621827): guanine nucleotide-binding protein G(olf) subunit alpha isoform X1 [K04633]
- PLCB4 (123622057): 1-phosphatidylinositol 4,5-bisphosphate phosphodiesterase beta-4 isoform X1 [K05858; EC 3.1.4.11]
- PLCB1 (123622065): 1-phosphatidylinositol 4,5-bisphosphate phosphodiesterase beta-1 isoform X1 [K05858; EC 3.1.4.11]
- 123622308: neuroendocrine secretory protein 55-like [K04632]
- 123622310: guanine nucleotide-binding protein G(s) subunit alpha isoforms short isoform X1 [K04632]
- LAMA5 (123622511): LOW QUALITY PROTEIN: laminin subunit alpha-5 [K06240]
- LAMB2 (123623287): laminin subunit beta-2 isoform X1 [K06243]
- TGFB1 (123624079): transforming growth factor beta-1 proprotein isoform X1 [K13375]
- 123624110: C-X-C motif chemokine 1/2/3 [K05505]
- PLCB2 (123624366): 1-phosphatidylinositol 4,5-bisphosphate phosphodiesterase beta-2 isoform X1 [K05858; EC 3.1.4.11]
- ACTN4 (123624368): alpha-actinin-4 isoform X1 [K05699]
- CXCL8 (123624520): interleukin-8 [K10030]
- PRKCG (123624654): LOW QUALITY PROTEIN: protein kinase C gamma type [K19663; EC 2.7.11.13]
- 123624714: C-X-C motif chemokine 1/2/3 [K05505]
- 123624715: C-X-C motif chemokine 1/2/3 [K05505]
- RAB7A (123625652): LOW QUALITY PROTEIN: ras-related protein Rab-7a [K07897; EC 3.6.5.2]
- TGFB2 (123626839): transforming growth factor beta-2 proprotein isoform X1 [K13376]
- LAMC2 (123626869): laminin subunit gamma-2 [K06246]
- LAMB3 (123626918): laminin subunit beta-3 [K06244]
- LAMC1 (123627028): laminin subunit gamma-1 [K05635]
- RAB7B (123627121): ras-related protein Rab-7b [K07898]
- IL10 (123627137): interleukin-10 isoform X1 [K05443]
- NFKB1 (123627206): nuclear factor NF-kappa-B p105 subunit isoform X1 [K02580]
- COL4A5 (123628143): collagen alpha-5(IV) chain isoform X1 [K06237]
- COL4A6 (123628302): collagen alpha-6(IV) chain [K06237]
- RAB5A (123628394): ras-related protein Rab-5A isoform X1 [K07887]
- PIK3CB (123629856): phosphatidylinositol 4,5-bisphosphate 3-kinase catalytic subunit beta isoform isoform X1 [K00922; EC 2.7.1.153]
- PIK3CA (123630278): phosphatidylinositol 4,5-bisphosphate 3-kinase catalytic subunit alpha isoform [K00922; EC 2.7.1.153]
- 123630775: LOW QUALITY PROTEIN: integrin beta-2-like [K06464]
- ITGB2 (123630818): integrin beta-2 [K06464]
- TNF (123631724): tumor necrosis factor [K03156]
- PRKCB (123632490): protein kinase C beta type isoform X1 [K19662; EC 2.7.11.13]
- HSPB1 (123632591): heat shock protein beta-1 [K04455]
- ITGAM (123632686): integrin alpha-M isoform X1 [K06461]
- LAMA4 (123633180): laminin subunit alpha-4 isoform X1 [K06241]
- LAMA2 (123633252): laminin subunit alpha-2 [K05637]
- ARG1 (123633263): arginase-1 [K01476; EC 3.5.3.1]
- GNA15 (123633362): guanine nucleotide-binding protein subunit alpha-15 isoform X1 [K04637]
- GNA11 (123633418): guanine nucleotide-binding protein subunit alpha-11 [K04635]
- 123634187: phosphatidylinositol 3-kinase regulatory subunit gamma [K02649]
- PRDX1 (123634203): peroxiredoxin-1 [K13279; EC 1.11.1.24]
- PIK3CD (123634506): phosphatidylinositol 4,5-bisphosphate 3-kinase catalytic subunit delta isoform [K00922; EC 2.7.1.153]
- CD1D (123635146): antigen-presenting glycoprotein CD1d isoform X1 [K06448]
- 123635148: T-cell surface glycoprotein CD1b-like isoform X1 [K06448]
- 123635150: T-cell surface glycoprotein CD1b-like isoform X1 [K06448]
- 123635152: T-cell surface glycoprotein CD1b-like isoform X1 [K06448]
- 123635153: T-cell surface glycoprotein CD1b-like isoform X1 [K06448]
- 123635154: T-cell surface glycoprotein CD1e, membrane-associated-like isoform X1 [K06448]
- PRKACB (123635476): cAMP-dependent protein kinase catalytic subunit beta isoform X1 [K04345; EC 2.7.11.11]
- C8B (123635595): complement component C8 beta chain [K03998]
- C8A (123635596): complement component C8 alpha chain [K03997]
- IL1B (123637166): interleukin-1 beta [K04519]
- IL1R2 (123637265): interleukin-1 receptor type 2 isoform X1 [K04387]
- IL1R1 (123637267): interleukin-1 receptor type 1 [K04386]
- CSF2 (123637744): granulocyte-macrophage colony-stimulating factor [K05427]
- PRKACA (123637748): cAMP-dependent protein kinase catalytic subunit alpha isoform X1 [K04345; EC 2.7.11.11]
- CD14 (123637863): monocyte differentiation antigen CD14 [K04391]
- IL12B (123638007): interleukin-12 subunit beta [K05425]
- SERPINB9 (123638172): serpin B9 [K13963]
- SERPINB6 (123638174): serpin B6 [K13963]
- TLR2 (123638501): toll-like receptor 2 [K10159]
- CASP3 (123638644): caspase-3 isoform X1 [K02187; EC 3.4.22.56]
- RAB5B (123639672): ras-related protein Rab-5B [K07888]
- PIK3R2 (123639706): phosphatidylinositol 3-kinase regulatory subunit beta [K02649]
- IFNG (123640661): interferon gamma [K04687]
- RELA (123641353): transcription factor p65 isoform X1 [K04735]
- PLCB3 (123641430): 1-phosphatidylinositol 4,5-bisphosphate phosphodiesterase beta-3 isoform X1 [K05858; EC 3.1.4.11]
- MUC2 (123642184): mucin-2 [K10955]
- 123643379: LOW QUALITY PROTEIN: uncharacterized protein LOC123643379 [K06856]
- 123643441: immunoglobulin gamma-1 heavy chain-like [K06856]
- 123643449: immunoglobulin delta heavy chain-like [K06856]
- 123643456: immunoglobulin epsilon heavy chain-like [K06856]
- 123643464: uncharacterized protein LOC123643464 [K06856]
- COL3A1 (123643683): collagen alpha-1(III) chain [K19720]
- FN1 (123644039): fibronectin isoform X1 [K05717]
- COL4A3 (123644098): collagen alpha-3(IV) chain [K06237]
- COL4A4 (123644099): collagen alpha-4(IV) chain [K06237]
- PTK2 (123644599): focal adhesion kinase 1 isoform X1 [K05725; EC 2.7.10.2]
- GNA14 (123646016): guanine nucleotide-binding protein subunit alpha-14 isoform X1 [K04636]
- TLR4 (123646094): toll-like receptor 4 [K10160]
- IL12A (123646097): interleukin-12 subunit alpha [K05406]
- GNAQ (123646308): guanine nucleotide-binding protein G(q) subunit alpha [K04634]
- TGFB3 (123646462): transforming growth factor beta-3 proprotein isoform X1 [K13377]
- LAMC3 (123646589): laminin subunit gamma-3 [K06247]
- IL6 (123646908): interleukin-6 [K05405]
- COL1A2 (123647251): collagen alpha-2(I) chain [K06236]
- ADCY1 (123647256): adenylate cyclase type 1 [K08041; EC 4.6.1.1]
- ACTN1 (123647516): alpha-actinin-1 isoform X1 [K05699]
- ARG2 (123647643): arginase-2, mitochondrial [K01476; EC 3.5.3.1]
- LAMB4 (123647710): laminin subunit beta-4 [K06245]
- LAMB1 (123647712): laminin subunit beta-1 [K05636]
- C9 (123648483): LOW QUALITY PROTEIN: complement component C9 [K04000]
- PIK3R1 (123648578): phosphatidylinositol 3-kinase regulatory subunit alpha isoform X1 [K02649]
- COL4A1 (123649315): collagen alpha-1(IV) chain [K06237]
- COL4A2 (123649345): collagen alpha-2(IV) chain [K06237]
- VCL (123650282): vinculin isoform X1 [K05700]
- CTSG (123650612): cathepsin G [K01319; EC 3.4.21.20]

## Compounds on the reference map, across all species
Hydrogen peroxide; L-Arginine; Calcium cation; Diacylglycerol; Arachidonate; Nitric oxide; 3',5'-Cyclic AMP; Prostaglandin E2; N-Acetylgalactosamine; D-myo-Inositol 1,4,5-trisphosphate; Gelatine; Phosphatidylserine; Monocyte locomotion inhibitory factor

This pathway is Amoebiasis - Lemur catta (Ring-tailed lemur).
KEGG pathway lcat05146
Class: Human Diseases > Infectious disease: parasitic

Entamoeba histolytica, an extracellular protozoan parasite is a human pathogen that invades the intestinal epithelium. Infection occurs on ingestion of contaminated water and food. The pathogenesis of amoebiasis begins with parasite attachment and disruption of the intestinal mucus layer, followed by apoptosis of host epithelial cells. Intestinal tissue destruction causes severe dysentery and ulcerations in amoebic colitis. Several amoebic proteins such as lectins, cysteine proteineases, and amoebapores are associated with the invasion process. The parasite can cause extraintestinal infection like amoebic liver abscess by evading immune response.

## Diseases
- Amoebiasis (H00360)

## Related pathways
- Arginine and proline metabolism; Arachidonic acid metabolism; Endocytosis; Apoptosis; Focal adhesion; Complement and coagulation cascades; Antigen processing and presentation; Toll-like receptor signaling pathway; Intestinal immune network for IgA production; Regulation of actin cytoskeleton
